MapMan bin: Vesicle trafficking > post-Golgi trafficking > clathrin coated vesicle (CCV) machinery > clathrin triskelion structure > heavy chain
Species: Lupinus albus
Database: MapMan bin assignment (PLAZA 5.0)
Identifier: 22.3.1.1.1
Parent bin: Vesicle trafficking > post-Golgi trafficking > clathrin coated vesicle (CCV) machinery > clathrin triskelion structure

Genes assigned to this bin (6):
Lalb_Chr04g0252151 Lalb_Chr08g0231661 Lalb_Chr10g0103461 Lalb_Chr10g0105171 Lalb_Chr11g0075011 Lalb_Chr17g0345211
